Organism: Fibrisoma montanum. Proteins placed by automatic annotation (unreviewed entries).

Sub-pathway: 7,8-dihydroneopterin triphosphate from GTP
Step 1 of 1: GTP cyclohydrolase I (EC 3.5.4.16). Genes: folE (DYU11_18810, A0A418M6N3)
  GTP + H2O = 7,8-dihydroneopterin 3'-triphosphate + formate + H(+) [RHEA:17473]

Pathway: 7,8-dihydroneopterin triphosphate biosynthesis (cofactor biosynthesis) in Fibrisoma montanum.
